Thiamine diphosphate biosynthesis in Paenibacillus aquistagni

Class: Cofactor biosynthesis. Proteins placed by automatic annotation (unreviewed entries).

Sub-pathway: 4-methyl-5-(2-phosphoethyl)-thiazole from 5-(2-hydroxyethyl)-4-methylthiazole
Step 1 of 1: hydroxyethylthiazole kinase (EC 2.7.1.50). Genes: thiM (SAMN06295960_4463, A0A1X7LV10)
  5-(2-hydroxyethyl)-4-methylthiazole + ATP = 4-methyl-5-(2-phosphooxyethyl)-thiazole + ADP + H(+) [RHEA:24212]

Sub-pathway: thiamine phosphate from 4-amino-2-methyl-5-diphosphomethylpyrimidine and 4-methyl-5-(2-phosphoethyl)-thiazole
Step 1 of 1: thiamine phosphate synthase (EC 2.5.1.3). Genes: thiE (SAMN06295960_4461, A0A1X7LUG3)
  4-methyl-5-(2-phosphooxyethyl)-thiazole + 4-amino-2-methyl-5-(diphosphooxymethyl)pyrimidine + H(+) = thiamine phosphate + diphosphate [RHEA:22328]
  2-(2-carboxy-4-methylthiazol-5-yl)ethyl phosphate + 4-amino-2-methyl-5-(diphosphooxymethyl)pyrimidine + 2 H(+) = thiamine phosphate + CO2 + diphosphate [RHEA:47848]
  2-[(2R,5Z)-2-carboxy-4-methylthiazol-5(2H)-ylidene]ethyl phosphate + 4-amino-2-methyl-5-(diphosphooxymethyl)pyrimidine + 2 H(+) = thiamine phosphate + CO2 + diphosphate [RHEA:47844]

Not placed at a step:
Member: glycine oxidase (EC 1.4.3.19). Genes: SAMN06295960_1383 (A0A1X7J9J7)
  glycine + O2 + H2O = glyoxylate + H2O2 + NH4(+) [RHEA:11532]
Member: tRNA uracil 4-sulfurtransferase (EC 2.8.1.4). Genes: thiI (SAMN06295960_0364, A0A1X7IE10)
  [ThiI sulfur-carrier protein]-S-sulfanyl-L-cysteine + a uridine in tRNA + 2 reduced [2Fe-2S]-[ferredoxin] + ATP + H(+) = [ThiI sulfur-carrier protein]-L-cysteine + a 4-thiouridine in tRNA + 2 oxidized [2Fe-2S]-[ferredoxin] + AMP + diphosphate [RHEA:24176]
  [ThiS sulfur-carrier protein]-C-terminal Gly-Gly-AMP + S-sulfanyl-L-cysteinyl-[cysteine desulfurase] + AH2 = [ThiS sulfur-carrier protein]-C-terminal-Gly-aminoethanethioate + L-cysteinyl-[cysteine desulfurase] + A + AMP + 2 H(+) [RHEA:43340]
Member: phosphomethylpyrimidine synthase (EC 4.1.99.17). Genes: thiC (SAMN06295960_3289, A0A1X7LEX4)
  5-amino-1-(5-phospho-beta-D-ribosyl)imidazole + S-adenosyl-L-methionine = 4-amino-2-methyl-5-(phosphooxymethyl)pyrimidine + CO + 5'-deoxyadenosine + formate + L-methionine + 3 H(+) [RHEA:24840]
Member: thiazole synthase (EC 2.8.1.10). Genes: thiG (SAMN06295960_1381, A0A1X7JA22)
  [ThiS sulfur-carrier protein]-C-terminal-Gly-aminoethanethioate + 2-iminoacetate + 1-deoxy-D-xylulose 5-phosphate = [ThiS sulfur-carrier protein]-C-terminal Gly-Gly + 2-[(2R,5Z)-2-carboxy-4-methylthiazol-5(2H)-ylidene]ethyl phosphate + 2 H2O + H(+) [RHEA:26297]
